Severe drought

Organism: Zea mays ver5
Source: Plant Reactome R-ZMY-9928831

Inferred computationally, by protein orthology, from the curated rice pathway; names of forms and residue numbers follow that pathway's proteins.

Parent pathway: Flowering under drought stress

Steps (the source gives no order; links and order are inferred where one step's product is used by another):

Step 1. Expression of RCN1
Outputs: Homologues of RCN1
Takes place in: nucleoplasm
Activators (+): Homologues of OsAREB8
Where:
  Homologues of RCN1 = any of Zm00001eb164120, Zm00001eb197000, Zm00001eb406740
  Homologues of OsAREB8 = any of Zm00001eb373300, Zm00001eb279120
Next: step 2

Step 2. Translocation of RCN1
Equation: Homologues of RCN1 [nucleoplasm] → Homologues of RCN1 [cytosol]
Next: step 3

Step 3. Formation of RCN:14-3-3 tetramer
Equation: 2 Homologues of GF14C + 2 Homologues of RCN1 → RCN:14-3-3 tetramer
Takes place in: cytosol
Where:
  Homologues of GF14C = any of Zm00001eb179490, Zm00001eb041780
  RCN:14-3-3 tetramer = complex of 2 Homologues of GF14C, 2 Homologues of RCN1
Next: step 4

Step 4. Translocation of RCN:14-3-3 tetramer
Equation: RCN:14-3-3 tetramer [cytosol] → RCN:14-3-3 tetramer [nucleoplasm]
Next: step 5

Step 5. Formation of florigen repression complex
Equation: RCN:14-3-3 tetramer + 2 phospho-Zm00001eb331880 → Florigen repression complex
Takes place in: nucleoplasm
Where:
  phospho-Zm00001eb331880: with phosphorylated residue
  Florigen repression complex = complex of RCN:14-3-3 tetramer, 2 phospho-Zm00001eb331880

Step 6. Expression of ABF1
Outputs: Homologues of ABF1
Takes place in: nucleoplasm
Where:
  Homologues of ABF1 = any of Zm00001eb146690, Zm00001eb366690

Step 7. Expression of WRKY104
Outputs: Zm00001eb406030
Takes place in: nucleoplasm

Participating genes (11): Zm00001eb041780, Zm00001eb146690, Zm00001eb164120, Zm00001eb179490, Zm00001eb197000, Zm00001eb279120, Zm00001eb331880, Zm00001eb366690, Zm00001eb373300, Zm00001eb406030, Zm00001eb406740